# RNA processing > pre-mRNA splicing > U2-type-intron-specific major spliceosome > U4/U6 U5 small nuclear ribonucleoprotein particle (snRNP)

Organism: Oryza brachyantha
Source: MapMan bin assignment (PLAZA 5.0)

RNA processing > pre-mRNA splicing > U2-type-intron-specific major spliceosome > U4/U6 U5 small nuclear ribonucleoprotein particle (snRNP) > protein factor (snRNP27) (1):
LOC102722832

RNA processing > pre-mRNA splicing > U2-type-intron-specific major spliceosome > U4/U6 U5 small nuclear ribonucleoprotein particle (snRNP) > protein factor (SNU23) (1):
- LOC102722382 (zinc finger matrin-type protein 2)

RNA processing > pre-mRNA splicing > U2-type-intron-specific major spliceosome > U4/U6 U5 small nuclear ribonucleoprotein particle (snRNP) > protein factor (PRPF3) (1):
- OB09G11080

RNA processing > pre-mRNA splicing > U2-type-intron-specific major spliceosome > U4/U6 U5 small nuclear ribonucleoprotein particle (snRNP) > protein factor (USP39) (1):
LOC102710149

Identifier: 16.2.1.5
Parent bin: RNA processing > pre-mRNA splicing > U2-type-intron-specific major spliceosome
Child terms with annotated genes: RNA processing > pre-mRNA splicing > U2-type-intron-specific major spliceosome > U4/U6 U5 small nuclear ribonucleoprotein particle (snRNP) > protein factor (snRNP27) (1); RNA processing > pre-mRNA splicing > U2-type-intron-specific major spliceosome > U4/U6 U5 small nuclear ribonucleoprotein particle (snRNP) > protein factor (SNU23) (1); RNA processing > pre-mRNA splicing > U2-type-intron-specific major spliceosome > U4/U6 U5 small nuclear ribonucleoprotein particle (snRNP) > protein factor (PRPF3) (1); RNA processing > pre-mRNA splicing > U2-type-intron-specific major spliceosome > U4/U6 U5 small nuclear ribonucleoprotein particle (snRNP) > protein factor (USP39) (1)
